Pathway: Glutathione metabolism - Lactobacillus apis
KEGG pathway lapi00480
Organism: Lactobacillus apis (Prokaryotes > Bacteria > Bacilli > Lactobacillus)
Derived from the reference map by orthology, which does not show that the pathway is active here.
Only part of this genome's gene assignments is listed here.
Class: Metabolism > Metabolism of other amino acids

Reactions
- Cys-Gly => Glycine + L-Cysteine. Cys-Gly + H2O <=> L-Cysteine + Glycine (R00899, EC 3.4.11.2). Catalysed by aminopeptidase N: DKL56_00735.
- R-S-Cysteinylglycine => S-Substituted L-cysteine + Glycine. R-S-Cysteinylglycine + H2O <=> S-Substituted L-cysteine + Glycine (R04951, EC 3.4.11.2). Catalysed by aminopeptidase N: DKL56_00735.
- NADP+ => NADPH. 6-Phospho-D-gluconate + NADP+ <=> D-Ribulose 5-phosphate + CO2 + NADPH + H+ (R01528, EC 1.1.1.44). Catalysed by 6-phosphogluconate dehydrogenase: DKL56_07815.
- NADP+ => NADPH. beta-D-Glucose 6-phosphate + NADP+ <=> D-Glucono-1,5-lactone 6-phosphate + NADPH + H+ (R02736, EC 1.1.1.363, 1.1.1.49). Catalysed by glucose-6-phosphate 1-dehydrogenase: DKL56_05465.
